Gut microbiome atlas model msp_0820: Reactions with no subsystem (part 1 of 2)
Organism: unclassified Lachnoclostridium (metagenomic species pangenome msp_0820)
418 reactions.

1. 4-(4-Deoxy-beta-D-gluc-4-enuronosyl)-D-galacturonate lyase, EC 4.2.2.6
   4-(4-Deoxy-beta-D-gluc-4-enuronosyl)-D-galacturonate => 2 5-Dehydro-4-deoxy-D-glucuronate  (cytosol)

2. CoA:NAD+ oxidoreductase, EC 1.8.1.14
   NADH + H+ + CoA-disulfide => NAD + 2 CoA  (cytosol)

3. Triphosphate phosphohydrolase, EC 3.6.1.25, 3.6.1.1
   Phosphate + PPi => H2O + Triphosphate  (cytosol)

4. ATP:polyphosphate phosphotransferase, EC 2.7.4.1
   ADP + H+ + Triphosphate => ATP + PPi  (cytosol)

5. adenylate kinase (Inorganic triphosphate), EC 2.7.4.3
   AMP + H+ + Triphosphate <=> ADP + PPi  (cytosol)

6. Adenosine 3',5'-bisphosphate 3'(2')-phosphohydrolase, EC 3.1.3.7
   H2O + Adenosine 3-5-bisphosphate => Phosphate + AMP + H+  (cytosol)

7. Acetamide amidohydrolase, EC 3.5.1.4
   H2O + Acetamide => NH3 + Acetate  (cytosol)

8. Acetyl-CoA:citrate CoA-transferase, EC 2.8.3.10
   Acetyl-CoA + Citrate <=> Acetate + (3S)-Citryl-CoA  (cytosol)

9. O-Acetylhomoserine succinate-lyase (adding cysteine), EC 2.5.1.48
   Selenocysteine + O-Acetylhomoserine <=> Acetate + H+ + Selenocystathionine  (cytosol)

10. Acetate:citrate-(pro-3S)-lyase(thiol-form) ligase (AMP-forming), EC 6.2.1.22
   ATP + Acetate + H+ + Citrate (pro-3S)-lyase (thiol form) <=> PPi + AMP + Citrate (pro-3S)-lyase (acetyl form)  (cytosol)

11. Selenocystathionine Lysteine-lyase (deaminating), EC 4.4.1.1
   H2O + Selenocystathionine <=> NH3 + 2-Oxobutyrate + Selenocysteine  (cytosol)

12. (S)-2-Aceto-2-hydroxybutanoate pyruvate-lyase (carboxylating), EC 2.2.1.6
   2-Oxobutyrate + 2-Hydroxyethyl-ThPP => TPP + 2-Aceto-2-hydroxybutanoate  (cytosol)

13. 2-Acetolactate pyruvate-lyase (carboxylating), EC 2.2.1.6
   TPP + ALCTT <=> Pyruvate + 2-Hydroxyethyl-ThPP  (cytosol)

14. Cystathionine L-homocysteine-lyase (deaminating), EC 4.4.1.8
   H2O + Cystathionine <=> NH3 + Pyruvate + Homocysteine  (cytosol)

15. rxn05938, EC 1.2.7.1
   CoA + Pyruvate + Oxidizedferredoxin => CO2 + Acetyl-CoA + H+ + Reducedferredoxin  (cytosol)

16. dTDP-4-acetamido-4,6-dideoxy-D-glucose:2-oxoglutarate, EC 2.6.1.33
   CoA + 2-Oxoglutarate + H+ + dTDP-4-acetamido-4,6-dideoxy-D-glucose <=> Acetyl-CoA + L-Glutamate + dTDP-4-oxo-6-deoxy-D-glucose  (cytosol)

17. Acetyl-CoA:carbon-dioxide ligase (ADP-forming), EC 6.4.1.2
   Acetyl-CoA + Carboxybiotin-carboxyl-carrier protein => Malonyl-CoA + Holo-[carboxylase]  (cytosol)

18. Biomass_Bacteria
   54.613 H2O + 59.98 ATP + 0.001787 NAD + 4.5e-05 NADH + 0.000335 NADPH + 0.000112 NADP + 0.000168 CoA + 0.01128 NH3 + 0.000223 FAD + 0.000223 Pyridoxal phosphate + 0.000223 S-Adenosyl-L-methionine + 0.000279 Acetyl-CoA + 0.2557 L-Glutamate + 0.000223 Heme + 0.003008 Mn2+ + 0.5953 Glycine + 0.003008 Zn2+ + 0.4991 L-Alanine + 0.2091 GTP + 0.3334 L-Lysine + 0.2342 L-Aspartate + 0.000223 GSH + 0.00376 Sulfate + 0.2874 L-Arginine + 0.1298 CTP + 0.2557 L-Glutamine + 0.2097 L-Serine + 0.000223 TPP + 0.003008 Cu2+ + 0.1493 L-Methionine + 0.1401 UTP + 0.004512 Ca2+ + 0.05523 L-Tryptophan + 0.18 L-Phenylalanine + 0.134 L-Tyrosine + 3.1e-05 Malonyl-CoA + 9.8e-05 Succinyl-CoA + 0.08899 L-Cysteine + 0.000223 Tetrahydrofolate + 0.004512 Cl- + 0.4378 L-Leucine + 0.02481 dATP + 0.03327 Putrescine + 0.0921 L-Histidine + 0.000223 5-10-Methylenetetrahydrofolate + 0.2148 L-Proline + 0.2342 L-Asparagine + 0.003008 Co2+ + 0.4119 L-Valine + 0.2465 L-Threonine + 0.000223 10-Formyltetrahydrofolate + 0.000223 Chorismate + 0.000223 Riboflavin + 0.02561 dGTP + 0.007519 Mg + 0.006744 Spermidine + 0.2823 L-Isoleucine + 0.000223 5-Methyltetrahydrofolate + 0.02561 dCTP + 0.02481 TTP + 0.000223 Siroheme + 5.5e-05 Bactoprenyl diphosphate + 0.006767 Fe2+ + 0.006767 fe3 + 0.001345 two linked disacharide tripeptide murein units (uncrosslinked, middle of chain) + 0.000605 two disacharide linked murein units, tripeptide crosslinked tetrapeptide (A2pm->D-ala) (middle of chain) + 0.005381 two linked disacharide tetrapeptide murein units (uncrosslinked, middle of chain) + 0.005448 two disacharide linked murein units, tetrapeptide corsslinked tetrapeptide (A2pm->D-ala) (middle of chain) + 0.000673 three disacharide linked murein units (tetrapeptide crosslinked tetrapeptide (A2pm->D-ala) & tetrapeptide corsslinked tetrapeptide (A2pm->D-ala)) (middle of chain) => 59.81 ADP + 58.8062 Phosphate + 0.7498 PPi + 59.81 H+ + Biomass  (cytosol)

19. biotin-carboxyl-carrier-protein:carbon-dioxide ligase (ADP-forming), EC 6.3.4.14
   ATP + H2CO3 + Holo-[carboxylase] <=> ADP + Phosphate + H+ + Carboxybiotin-carboxyl-carrier protein  (cytosol)

20. 10-Formyltetrahydrofolate:L-glutamate ligase (ADP-forming), EC 6.3.2.12, 6.3.2.17
   ATP + L-Glutamate + 10-Formyltetrahydrofolate => ADP + Phosphate + H+ + 10-Formyl-THF-L-glutamate  (cytosol)

21. 10-Formyltetrahydrofolyl L-glutamate:L-glutamate gamma-ligase, EC 6.3.2.17
   ATP + L-Glutamate + 10-Formyl-THF-L-glutamate => ADP + Phosphate + H+ + 10-Formyl-THF-polyglutamate  (cytosol)

22. 4-Hydroxy-L-glutamate:2-oxoglutarate aminotransferase, EC 2.6.1.23, 2.6.1.1
   2-Oxoglutarate + 4-Hydroxy-L-glutamate <=> L-Glutamate + 4-Hydroxy-2-oxoglutarate  (cytosol)

23. L-Glutamate:ferredoxin oxidoreductase (transaminating), EC 1.4.7.1
   2 L-Glutamate + Oxidizedferredoxin <=> 2-Oxoglutarate + L-Glutamine + 2 H+ + Reducedferredoxin  (cytosol)

24. 2-oxoglutarate synthase (rev), EC 1.2.7.3
   CO2 + H+ + Succinyl-CoA + Reducedferredoxin <=> CoA + 2-Oxoglutarate + Oxidizedferredoxin  (cytosol)

25. rxn11732, EC 1.1.1.95
   NADH + 2-Oxoglutarate + H+ => NAD + 2-Hydroxyglutarate  (cytosol)

26. Reduced ferredoxin:H+ oxidoreductase, EC 1.12.7.2
   2 Oxidizedferredoxin + H2 => 2 H+ + 2 Reducedferredoxin  (cytosol)

27. Ferredoxin:NADP+ oxidoreductase, EC 1.18.1.2
   NADP + H+ + Reducedferredoxin <=> NADPH + Oxidizedferredoxin  (cytosol)

28. 2-oxobutanoate:ferredoxin 2-oxidoreductase (CoA-propionylating), EC 1.2.7.1, 1.2.7.2
   CoA + 2-Oxobutyrate + Oxidizedferredoxin <=> CO2 + H+ + Propionyl-CoA + Reducedferredoxin  (cytosol)

29. Phosphoenolpyruvate:protein-L-histidine N-pros-phosphotransferase, EC 2.7.3.9
   Pyruvate + H+ + Protein N-pros-phosphohistidine => Phosphoenolpyruvate + Protein histidine  (cytosol)

30. CTP:pyruvate O2-phosphotransferase, EC 2.7.1.40
   Phosphoenolpyruvate + CDP => Pyruvate + CTP  (cytosol)

31. PDH2, EC 1.2.7.1
   CoA + Pyruvate + FMN + H+ => CO2 + Acetyl-CoA + FMNH2  (cytosol)

32. TMDSf, EC 2.1.1.45
   5-10-Methylenetetrahydrofolate + dUMP + FMNH2 <=> FMN + Tetrahydrofolate + dTMP  (cytosol)

33. 5,6,7,8-Tetrahydrofolate:NAD+ oxidoreductase, EC 1.5.1.3
   NAD + Tetrahydrofolate => NADH + 3 H+ + Folate  (cytosol)

34. 5,6,7,8-Tetrahydrofolate:NADP+ oxidoreductase, EC 1.5.1.3
   NADP + Tetrahydrofolate => NADPH + 3 H+ + Folate  (cytosol)

35. rxn90004, EC 2.7.1.40
   Pyruvate + dCTP <=> Phosphoenolpyruvate + dCDP  (cytosol)

36. UTP:pyruvate O2-phosphotransferase, EC 2.7.1.40
   UDP + Phosphoenolpyruvate => Pyruvate + UTP  (cytosol)

37. rxn90005, EC 2.7.1.40
   Pyruvate + TTP <=> Phosphoenolpyruvate + dTDP  (cytosol)

38. ITP:pyruvate O2-phosphotransferase, EC 2.7.1.40
   Phosphoenolpyruvate + IDP => Pyruvate + ITP  (cytosol)

39. ITP:D-fructose-6-phosphate 1-phosphotransferase, EC 2.7.1.11
   ITP + D-fructose-6-phosphate => IDP + D-fructose-1,6-bisphosphate  (cytosol)

40. adentylate kinase (ITP), EC 2.7.4.3
   AMP + ITP <=> ADP + IDP  (cytosol)

41. ITP:Sedoheptulose 7-phosphate 1-phosphotransferase, EC 2.7.1.11
   ITP + Sedoheptulose7-phosphate => IDP + Sedoheptulose 1,7-bisphosphate  (cytosol)

42. UTP:D-fructose-6-phosphate 1-phosphotransferase, EC 2.7.1.11
   UTP + D-fructose-6-phosphate => UDP + D-fructose-1,6-bisphosphate  (cytosol)

43. UTP:Sedoheptulose 7-phosphate 1-phosphotransferase, EC 2.7.1.11
   UTP + Sedoheptulose7-phosphate => UDP + Sedoheptulose 1,7-bisphosphate  (cytosol)

44. UDP-N-acetylglucosamine diphosphorylase, EC 2.7.7.23
   UTP + N-Acetyl-D-glucosamine1-phosphate <=> PPi + UDP-N-acetyl-D-galactosamine  (cytosol)

45. UDP-N-acetyl-D-galactosamine pyrophosphohydrolase (periplasm), EC 3.6.1.45
   H2O + UDP-N-acetyl-D-galactosamine => UMP + N-Acetyl-D-galactosamine 1-phosphate  (cytosol)

46. UDPMurAc(oyl-L-Ala-D-gamma-Glu-L-Lys-D-Ala-D-Ala):undecaprenyl-, EC 2.7.8.13
   Undecaprenylphosphate + UDP-N-acetylmuramoyl-L-alanyl-D-glutamyl-L-lysyl-D-alanyl-D-alanine <=> UMP + N-acetylmuramoyl-L-alanyl-D-glutamyl-L-lysyl-D-alanyl-D-alanine-diphosphoundecaprenol  (cytosol)

47. UDP-N-acetylglucosamine-N-acetylmuramyl-(pentapeptide)pyrophosphoryl-undecaprenol N-acetylglucosamine transferase, EC 2.4.1.227
   UDP-N-acetylglucosamine + N-acetylmuramoyl-L-alanyl-D-glutamyl-L-lysyl-D-alanyl-D-alanine-diphosphoundecaprenol <=> UDP + Undecaprenyl-diphospho-N-acetylmuramoyl-(N-acetylglucosamine)-L-alanyl-D-glutamyl-L-lysyl-D-alanyl-D-alanine  (cytosol)

48. Undecaprenyl-diphospho-N-acetylmuramoyl-(N-acetylglucosamine)-, EC 6.3.1.2
   ATP + NH3 + Undecaprenyl-diphospho-N-acetylmuramoyl-(N-acetylglucosamine)-L-alanyl-D-glutamyl-L-lysyl-D-alanyl-D-alanine => ADP + Phosphate + H+ + Undecaprenyl-diphospho-N-acetylmuramoyl-(N-acetylglucosamine)-L-alanyl-D-glutaminyl-L-lysyl-D-alanyl-D-alanine  (cytosol)

49. N-acetyl-D-galactosamine 1-phosphatase (periplasm), EC 3.1.3.10
   H2O + N-Acetyl-D-galactosamine 1-phosphate => Phosphate + H+ + N-Acetyl-D-chondrosamine  (cytosol)

50. CTP:D-fructose-6-phosphate 1-phosphotransferase, EC 2.7.1.11
   CTP + D-fructose-6-phosphate => CDP + D-fructose-1,6-bisphosphate  (cytosol)

51. CTP:Sedoheptulose 7-phosphate 1-phosphotransferase, EC 2.7.1.11
   CTP + Sedoheptulose7-phosphate => CDP + Sedoheptulose 1,7-bisphosphate  (cytosol)

52. CTP:N-acylneuraminate cytidylyltransferase, EC 2.7.7.43
   CTP + N-Acylneuraminate => PPi + CMP-N-acylneuraminate  (cytosol)

53. CDP-diacylglycerol synthetase (n-C12:0), EC 2.7.7.41
   CTP + 1,2-didodecanoyl-sn-glycerol 3-phosphate <=> PPi + CDP-1,2-didodecanoylglycerol  (cytosol)

54. Phosphatidylglycerol synthase (n-C12:0), EC 2.7.8.5
   Glycerol-3-phosphate + CDP-1,2-didodecanoylglycerol <=> CMP + Phosphatidylglycerophosphate didodecanoyl  (cytosol)

55. Phosphatidylserine syntase (n-C12:0), EC 2.7.8.8
   L-Serine + CDP-1,2-didodecanoylglycerol => CMP + H+ + phosphatidylserine didodecanoyl  (cytosol)

56. CDP-diacylglycerol synthetase (n-C14:0), EC 2.7.7.41
   CTP + 1,2-ditetradecanoyl-sn-glycerol 3-phosphate <=> PPi + CDP-1,2-ditetradecanoylglycerol  (cytosol)

57. Phosphatidylglycerol synthase (n-C14:0), EC 2.7.8.5
   Glycerol-3-phosphate + CDP-1,2-ditetradecanoylglycerol <=> CMP + Phosphatidylglycerophosphate ditetradecanoyl  (cytosol)

58. Phosphatidylserine syntase (n-C14:0), EC 2.7.8.8
   L-Serine + CDP-1,2-ditetradecanoylglycerol => CMP + H+ + phosphatidylserine ditetradecanoyl  (cytosol)

59. CDP-diacylglycerol synthetase (n-C14:1), EC 2.7.7.41
   CTP + 1,2-ditetradec-7-enoyl-sn-glycerol 3-phosphate <=> PPi + CDP-1,2-ditetradec-7-enoylglycerol  (cytosol)

60. Phosphatidylglycerol synthase (n-C14:1), EC 2.7.8.5
   Glycerol-3-phosphate + CDP-1,2-ditetradec-7-enoylglycerol <=> CMP + Phosphatidylglycerophosphate ditetradec-7-enoyl  (cytosol)

61. Phosphatidylserine syntase (n-C14:1), EC 2.7.8.8
   L-Serine + CDP-1,2-ditetradec-7-enoylglycerol => CMP + H+ + phosphatidylserine ditetradec-7-enoyl  (cytosol)

62. CDP-diacylglycerol synthetase (n-C16:0), EC 2.7.7.41
   CTP + 1,2-dihexadecanoyl-sn-glycerol 3-phosphate <=> PPi + CDP-1,2-dihexadecanoylglycerol  (cytosol)

63. Phosphatidylglycerol synthase (n-C16:0), EC 2.7.8.5
   Glycerol-3-phosphate + CDP-1,2-dihexadecanoylglycerol => CMP + Phosphatidylglycerophosphate dihexadecanoyl  (cytosol)

64. Phosphatidylserine syntase (n-C16:0), EC 2.7.8.8
   L-Serine + CDP-1,2-dihexadecanoylglycerol => CMP + H+ + phosphatidylserine dihexadecanoyl  (cytosol)

65. CDP-diacylglycerol synthetase (n-C16:1), EC 2.7.7.41
   CTP + 1,2-dihexadec-9-enoyl-sn-glycerol 3-phosphate <=> PPi + CDP-1,2-dihexadec-9-enoylglycerol  (cytosol)

66. Phosphatidylglycerol synthase (n-C16:1), EC 2.7.8.5
   Glycerol-3-phosphate + CDP-1,2-dihexadec-9-enoylglycerol <=> CMP + Phosphatidylglycerophosphate dihexadec-9-enoyl  (cytosol)

67. Phosphatidylserine syntase (n-C16:1), EC 2.7.8.8
   L-Serine + CDP-1,2-dihexadec-9-enoylglycerol => CMP + H+ + phosphatidylserine dihexadec-9-enoyl  (cytosol)

68. CDP-diacylglycerol synthetase (n-C18:0), EC 2.7.7.41
   CTP + 1,2-dioctadecanoyl-sn-glycerol 3-phosphate <=> PPi + CDP-1,2-dioctadecanoylglycerol  (cytosol)

69. Phosphatidylglycerol synthase (n-C18:0), EC 2.7.8.5
   Glycerol-3-phosphate + CDP-1,2-dioctadecanoylglycerol <=> CMP + Phosphatidylglycerophosphate dioctadecanoyl  (cytosol)

70. Phosphatidylserine syntase (n-C18:0), EC 2.7.8.8
   L-Serine + CDP-1,2-dioctadecanoylglycerol => CMP + H+ + phosphatidylserine dioctadecanoyl  (cytosol)

71. CDP-diacylglycerol synthetase (n-C18:1), EC 2.7.7.41
   CTP + 1,2-dioctadec-11-enoyl-sn-glycerol 3-phosphate <=> PPi + CDP-1,2-dioctadec-11-enoylglycerol  (cytosol)

72. Phosphatidylglycerol synthase (n-C18:1), EC 2.7.8.5
   Glycerol-3-phosphate + CDP-1,2-dioctadec-11-enoylglycerol <=> CMP + Phosphatidylglycerophosphate dioctadec-11-enoyl  (cytosol)

73. Phosphatidylserine syntase (n-C18:1), EC 2.7.8.8
   L-Serine + CDP-1,2-dioctadec-11-enoylglycerol => CMP + H+ + phosphatidylserine dioctadec-11-enoyl  (cytosol)

74. ribonucleoside-triphosphate reductase (CTP) (flavodoxin)
   CTP + flavodoxin (reduced) <=> H2O + dCTP + flavodoxin (oxidized)  (cytosol)

75. flavodoxin reductase (NADPH), EC 1.18.1.2
   NADPH + H+ + flavodoxin (oxidized) <=> NADP + flavodoxin (reduced)  (cytosol)

76. ribonucleoside-triphosphate reductase (ATP) (flavodoxin)
   ATP + flavodoxin (reduced) <=> H2O + dATP + flavodoxin (oxidized)  (cytosol)

77. rxn90003, EC 2.7.2.3
   H+ + dATP + 3-Phosphoglycerate <=> dADP + 1,3-Bisphospho-D-glycerate  (cytosol)

78. rxn90002, EC 2.7.2.3
   H+ + 3-Phosphoglycerate + dGTP <=> 1,3-Bisphospho-D-glycerate + dGDP  (cytosol)

79. mevalonate kinase (ctp), EC 2.7.1.36
   CTP + Mevalonic acid => CDP + 5-phosphomevalonate  (cytosol)

80. phosphopantothenate-cysteine ligase, EC 6.3.2.5
   CTP + L-Cysteine + 4-phosphopantothenate => Phosphate + H+ + CDP + (R)-4'-Phosphopantothenoyl-L-cysteine  (cytosol)

81. isoheptadecanoyl-phosphatidate cytidylyltransferase, EC 2.7.7.41
   CTP + 1,2-diisoheptadecanoyl-sn-glycerol 3-phosphate <=> PPi + CDP-1,2-diisoheptadecanoylglycerol  (cytosol)

82. isoheptadecanoyl-CDPdiacylglycerol-serine O-phosphatidyltransferase, EC 2.7.8.8
   L-Serine + CDP-1,2-diisoheptadecanoylglycerol => CMP + H+ + Diisoheptadecanoylphosphatidylserine  (cytosol)

83. isoheptadecanoyl-CDPdiacylglycerol:sn-glycerol-3-phosphate 3-phosphatidyltransferase, EC 2.7.8.5
   Glycerol-3-phosphate + CDP-1,2-diisoheptadecanoylglycerol => CMP + Diisoheptadecanoylphosphatidylglycerophosphate  (cytosol)

84. anteisoheptadecanoyl-phosphatidate cytidylyltransferase, EC 2.7.7.41
   CTP + 1,2-dianteisoheptadecanoyl-sn-glycerol 3-phosphate <=> PPi + CDP-1,2-dianteisoheptadecanoylglycerol  (cytosol)

85. anteisoheptadecanoyl-CDPdiacylglycerol-serine O-phosphatidyltransferase, EC 2.7.8.8
   L-Serine + CDP-1,2-dianteisoheptadecanoylglycerol => CMP + H+ + Dianteisoheptadecanoylphosphatidylserine  (cytosol)

86. anteisoheptadecanoyl-CDPdiacylglycerol:sn-glycerol-3-phosphate 3-phosphatidyltransferase, EC 2.7.8.5
   Glycerol-3-phosphate + CDP-1,2-dianteisoheptadecanoylglycerol => CMP + Dianteisoheptadecanoylphosphatidylglycerophosphate  (cytosol)

87. isotetradecanoyl-phosphatidate cytidylyltransferase, EC 2.7.7.41
   CTP + 1,2-diisotetradecanoyl-sn-glycerol 3-phosphate <=> PPi + CDP-1,2-diisotetradecanoylglycerol  (cytosol)

88. isotetradecanoyl-CDPdiacylglycerol-serine O-phosphatidyltransferase, EC 2.7.8.8
   L-Serine + CDP-1,2-diisotetradecanoylglycerol => CMP + H+ + Diisotetradecanoylphosphatidylserine  (cytosol)

89. isotetradecanoyl-CDPdiacylglycerol:sn-glycerol-3-phosphate 3-phosphatidyltransferase, EC 2.7.8.5
   Glycerol-3-phosphate + CDP-1,2-diisotetradecanoylglycerol => CMP + Diisotetradecanoylphosphatidylglycerophosphate  (cytosol)

90. isopentadecanoyl-phosphatidate cytidylyltransferase, EC 2.7.7.41
   CTP + 1,2-diisopentadecanoyl-sn-glycerol 3-phosphate <=> PPi + CDP-1,2-diisopentadecanoylglycerol  (cytosol)

91. isopentadecanoyl-CDPdiacylglycerol-serine O-phosphatidyltransferase, EC 2.7.8.8
   L-Serine + CDP-1,2-diisopentadecanoylglycerol => CMP + H+ + Diisopentadecanoylphosphatidylserine  (cytosol)

92. isopentadecanoyl-CDPdiacylglycerol:sn-glycerol-3-phosphate 3-phosphatidyltransferase, EC 2.7.8.5
   Glycerol-3-phosphate + CDP-1,2-diisopentadecanoylglycerol => CMP + Diisopentadecanoylphosphatidylglycerophosphate  (cytosol)

93. anteisopentadecanoyl-phosphatidate cytidylyltransferase, EC 2.7.7.41
   CTP + 1,2-dianteisopentadecanoyl-sn-glycerol 3-phosphate <=> PPi + CDP-1,2-dianteisopentadecanoylglycerol  (cytosol)

94. anteisopentadecanoyl-CDPdiacylglycerol-serine O-phosphatidyltransferase, EC 2.7.8.8
   L-Serine + CDP-1,2-dianteisopentadecanoylglycerol => CMP + H+ + Dianteisopentadecanoylphosphatidylserine  (cytosol)

95. anteisopentadecanoyl-CDPdiacylglycerol:sn-glycerol-3-phosphate 3-phosphatidyltransferase, EC 2.7.8.5
   Glycerol-3-phosphate + CDP-1,2-dianteisopentadecanoylglycerol => CMP + Dianteisopentadecanoylphosphatidylglycerophosphate  (cytosol)

96. isohexadecanoyl-phosphatidate cytidylyltransferase, EC 2.7.7.41
   CTP + 1,2-diisohexadecanoyl-sn-glycerol 3-phosphate <=> PPi + CDP-1,2-diisohexadecanoylglycerol  (cytosol)

97. isohexadecanoyl-CDPdiacylglycerol-serine O-phosphatidyltransferase, EC 2.7.8.8
   L-Serine + CDP-1,2-diisohexadecanoylglycerol => CMP + H+ + Diisohexadecanoylphosphatidylserine  (cytosol)

98. isohexadecanoyl-CDPdiacylglycerol:sn-glycerol-3-phosphate 3-phosphatidyltransferase, EC 2.7.8.5
   Glycerol-3-phosphate + CDP-1,2-diisohexadecanoylglycerol => CMP + Diisohexadecanoylphosphatidylglycerophosphate  (cytosol)

99. D-xylulose-5-phosphate:thiamin diphosphate, EC 2.2.1.1, 2.2.1.3
   TPP + D-Xylulose5-phosphate <=> Glyceraldehyde3-phosphate + 2-(1,2-Dihydroxyethyl)-TPP  (cytosol)

100. D-Sedoheptulose-7-phosphate:thiamin diphosphate, EC 2.2.1.1
   TPP + Sedoheptulose7-phosphate <=> ribose-5-phosphate + 2-(1,2-Dihydroxyethyl)-TPP  (cytosol)

101. thiamin diphosphatase, extracellular, EC 3.1.3.2
   2 H2O + TPP => 2 Phosphate + 2 H+ + Thiamin  (cytosol)

102. ATP:D-fructose 6-phosphotransferase, EC 2.7.1.1, 2.7.1.4
   ATP + D-Fructose => ADP + D-fructose-6-phosphate  (cytosol)

103. Pyrophosphate:D-fructose-6-phosphate 1-phosphotransferase, EC 2.7.1.90
   PPi + D-fructose-6-phosphate => Phosphate + H+ + D-fructose-1,6-bisphosphate  (cytosol)

104. D-Glucose-6-phosphate ketol-isomerase, EC 5.3.1.9
   D-glucose-6-phosphate <=> D-fructose-6-phosphate  (cytosol)

105. trans-1,2-dihydrobenzene-1,2-diol:NADP+ oxidoreductase, EC 1.3.1.20
   NADP + trans-1,2-Dihydrobenzene-1,2-diol => NADPH + H+ + Catechol  (cytosol)

106. 6-Phospho-beta-D-glucosyl-(1,4)-D-gluxose glucohydrolase, EC 3.2.1.86
   H2O + cellobiose 6-phoshate => D-Glucose + D-glucose-6-phosphate  (cytosol)

107. Amylomaltase (maltohexaose), EC 2.4.1.25
   Maltose + Maltohexaose <=> D-Glucose + Maltoheptaose  (cytosol)

108. Glucokinase, EC 2.7.1.2
   ATP + D-Glucose => ADP + beta-D-Glucose 6-phosphate  (cytosol)

109. beta-glucosidase (methyl-alpha-D-glucoside), EC 3.2.1.21
   H2O + alpha-Methyl-D-glucoside <=> D-Glucose + Methanol  (cytosol)

110. beta-glucosidase, EC 3.2.1.21
   H2O + beta-Methylglucoside <=> D-Glucose + Methanol  (cytosol)

111. Protein-L-glutamate-O4-methyl-ester acylhydrolase, EC 3.1.1.61
   H2O + Protein glutamate methyl ester <=> H+ + Methanol + Protein glutamate  (cytosol)

112. S-Adenosyl-L-methionine:protein-L-glutamate O-methyltransferase, EC 2.1.1.80
   S-Adenosyl-L-methionine + Protein glutamate => S-Adenosyl-homocysteine + Protein glutamate methyl ester  (cytosol)

113. S-adenosyl-L-methionine:cobalt-factor-II C20-methyltransferase, EC 2.1.1.151
   S-Adenosyl-L-methionine + Cobalt-precorrin 2 <=> S-Adenosyl-homocysteine + H+ + Cobalt-precorrin 3  (cytosol)

114. uroporphyrinogen methyltransferase, EC 2.1.1.107
   2 S-Adenosyl-L-methionine + UroporphyrinogenIII <=> 2 S-Adenosyl-homocysteine + 4 H+ + Sirohydrochlorin  (cytosol)

115. sirohydrochlorin ferrochelatase
   Fe2+ + Sirohydrochlorin <=> 2 H+ + Siroheme  (cytosol)

116. rxn11511, EC 3.5.-.-
   H2O + Fructoselysine 6-phosphate <=> L-Lysine + D-glucose-6-phosphate  (cytosol)

117. Lysyl-tRNA synthetase, EC 6.1.1.6
   ATP + L-Lysine + H+ + tRNA(Lys) => PPi + AMP + L-Lysine-tRNA (Lys)  (cytosol)

118. Glycerophosphodiester glycerophosphohydrolase, EC 3.1.4.46
   H2O + Glycerophosphodiester => Alcohol + Glycerol-3-phosphate  (cytosol)

119. G3POA_BS, EC 2.3.1.15
   Glycerol-3-phosphate + 0.1 Palmitoyl-CoA + 0.03 strcoa + 0.03 Myristoyl-CoA + 0.07 fa11coa + 0.17 fa12coa + 0.01 fa1coa + 0.2 fa3coa + 0.34 fa4coa + 0.05 fa6coa <=> CoA + 0.01 1ag3p_BS  (cytosol)

120. glycerol-3-phosphate O-acyltransferase, EC 2.3.1.15
   Glycerol-3-phosphate + 0.1 Palmitoyl-CoA + 0.03 strcoa + 0.03 Myristoyl-CoA + 0.07 Iso-C17:0 CoA + 0.17 Anteiso-C17:0 CoA + 0.01 Iso-C14:0 CoA + 0.2 Iso-C15:0 CoA + 0.34 Anteiso-C15:0 CoA + 0.05 Iso-C16:0 CoA <=> CoA + 0.01 1ag3p_BS  (cytosol)

121. glycerol-3-phosphate acyltransferase (C12:0), EC 2.3.1.15
   Glycerol-3-phosphate + Dodecanoyl-ACP => ACP + 1-dodecanoyl-sn-glycerol 3-phosphate  (cytosol)

122. tetradecanoyl-ACP:[acyl-carrier-protein] transferase, EC 2.3.1.1
   CoA + Myristoyl-ACP <=> Myristoyl-CoA + ACP  (cytosol)

123. myristoyl-glycerol-3-phosphate O-acyltransferase, EC 2.3.1.15
   Glycerol-3-phosphate + Myristoyl-CoA => CoA + 1-tetradecanoyl-sn-glycerol 3-phosphate  (cytosol)

124. 1-tetradecanoyl-sn-glycerol 3-phosphate O-acyltransferase (n-C14:0), EC 2.3.1.51
   Myristoyl-ACP + 1-tetradecanoyl-sn-glycerol 3-phosphate => ACP + 1,2-ditetradecanoyl-sn-glycerol 3-phosphate  (cytosol)

125. 1-tetradec-7-enoyl-sn-glycerol 3-phosphate O-acyltransferase (n-C14:1), EC 2.3.1.51
   Tetradecenoyl-ACP + 1-tetradec-7-enoyl-sn-glycerol 3-phosphate <=> ACP + 1,2-ditetradec-7-enoyl-sn-glycerol 3-phosphate  (cytosol)

126. 1-octadec-7-enoyl-sn-glycerol 3-phosphate O-acyltransferase (n-C18:1), EC 2.3.1.51
   Octadecenoyl-ACP + 1-octadec-11-enoyl-sn-glycerol 3-phosphate <=> ACP + 1,2-dioctadec-11-enoyl-sn-glycerol 3-phosphate  (cytosol)

127. glycerol-3-phosphate acyltransferase (C14:1), EC 2.3.1.15
   Glycerol-3-phosphate + Tetradecenoyl-ACP <=> ACP + 1-tetradec-7-enoyl-sn-glycerol 3-phosphate  (cytosol)

128. glycerol-3-phosphate acyltransferase (C18:1), EC 2.3.1.15
   Glycerol-3-phosphate + Octadecenoyl-ACP <=> ACP + 1-octadec-11-enoyl-sn-glycerol 3-phosphate  (cytosol)

129. Lysophospholipase L1 (2-acylglycerophosphotidate, n-C18:1) (periplasm), EC 3.1.1.5
   H2O + 1-octadec-11-enoyl-sn-glycerol 3-phosphate => H+ + Glycerol-3-phosphate + octadecenoate  (cytosol)

130. glycerol-3-phosphate acyltransferase (C14:0), EC 2.3.1.15
   Glycerol-3-phosphate + Myristoyl-ACP => ACP + 1-tetradecanoyl-sn-glycerol 3-phosphate  (cytosol)

131. Lysophospholipase L1 (2-acylglycerophosphotidate, n-C14:0) (periplasm), EC 3.1.1.5
   H2O + 1-tetradecanoyl-sn-glycerol 3-phosphate => H+ + Glycerol-3-phosphate + Myristic acid  (cytosol)

132. glycerol-3-phosphate acyltransferase (C16:0), EC 2.3.1.15
   Glycerol-3-phosphate + Palmitoyl-ACP => ACP + 1-hexadecanoyl-sn-glycerol 3-phosphate  (cytosol)

133. 1-hexadecanoyl-sn-glycerol 3-phosphate O-acyltransferase (n-C16:0), EC 2.3.1.51
   Palmitoyl-ACP + 1-hexadecanoyl-sn-glycerol 3-phosphate => ACP + 1,2-dihexadecanoyl-sn-glycerol 3-phosphate  (cytosol)

134. Lysophospholipase L1 (2-acylglycerophosphotidate, n-C16:0) (periplasm), EC 3.1.1.5
   H2O + 1-hexadecanoyl-sn-glycerol 3-phosphate => H+ + Glycerol-3-phosphate + Palmitate  (cytosol)

135. glycerol-3-phosphate acyltransferase (C16:1), EC 2.3.1.15
   Glycerol-3-phosphate + Hexadecenoyl-ACP => ACP + 1-hexadec-9-enoyl-sn-glycerol 3-phosphate  (cytosol)

136. 1-hexadec-7-enoyl-sn-glycerol 3-phosphate O-acyltransferase (n-C16:1), EC 2.3.1.51
   Hexadecenoyl-ACP + 1-hexadec-9-enoyl-sn-glycerol 3-phosphate => ACP + 1,2-dihexadec-9-enoyl-sn-glycerol 3-phosphate  (cytosol)

137. Lysophospholipase L1 (2-acylglycerophosphotidate, n-C16:1) (periplasm), EC 3.1.1.5
   H2O + 1-hexadec-9-enoyl-sn-glycerol 3-phosphate => H+ + Glycerol-3-phosphate + hexadecenoate  (cytosol)

138. glycerol-3-phosphate acyltransferase (C18:0), EC 2.3.1.15
   Glycerol-3-phosphate + Octadecanoyl-ACP => ACP + 1-octadecanoyl-sn-glycerol 3-phosphate  (cytosol)

139. 1-octadecanoyl-sn-glycerol 3-phosphate O-acyltransferase (n-C18:0), EC 2.3.1.51
   Octadecanoyl-ACP + 1-octadecanoyl-sn-glycerol 3-phosphate => ACP + 1,2-dioctadecanoyl-sn-glycerol 3-phosphate  (cytosol)

140. Lysophospholipase L1 (2-acylglycerophosphotidate, n-C18:0) (periplasm), EC 3.1.1.5
   H2O + 1-octadecanoyl-sn-glycerol 3-phosphate => H+ + Glycerol-3-phosphate + ocdca  (cytosol)

141. palmitoyl-glycerol-3-phosphate O-acyltransferase, EC 2.3.1.15
   Glycerol-3-phosphate + Palmitoyl-CoA => CoA + 1-hexadecanoyl-sn-glycerol 3-phosphate  (cytosol)

142. palmitoyl-1-acylglycerol-3-phosphate O-acyltransferase, EC 2.3.1.51
   Palmitoyl-CoA + 1-hexadecanoyl-sn-glycerol 3-phosphate => CoA + 1,2-dihexadecanoyl-sn-glycerol 3-phosphate  (cytosol)

143. isoheptadecanoyl-glycerol-3-phosphate O-acyltransferase, EC 2.3.1.15
   Glycerol-3-phosphate + fa11coa => CoA + 1-isoheptadecanoyl-sn-glycerol 3-phosphate  (cytosol)

144. isoheptadecanoyl-1-acylglycerol-3-phosphate O-acyltransferase, EC 2.3.1.51
   fa11coa + 1-isoheptadecanoyl-sn-glycerol 3-phosphate => CoA + 1,2-diisoheptadecanoyl-sn-glycerol 3-phosphate  (cytosol)

145. anteisoheptadecanoyl-glycerol-3-phosphate O-acyltransferase, EC 2.3.1.15
   Glycerol-3-phosphate + fa12coa => CoA + 1-anteisoheptadecanoyl-sn-glycerol 3-phosphate  (cytosol)

146. anteisoheptadecanoyl-1-acylglycerol-3-phosphate O-acyltransferase, EC 2.3.1.51
   fa12coa + 1-anteisoheptadecanoyl-sn-glycerol 3-phosphate => CoA + 1,2-dianteisoheptadecanoyl-sn-glycerol 3-phosphate  (cytosol)

147. isotetradecanoyl-glycerol-3-phosphate O-acyltransferase, EC 2.3.1.15
   Glycerol-3-phosphate + fa1coa => CoA + 1-isotetradecanoyl-sn-glycerol 3-phosphate  (cytosol)

148. isotetradecanoyl-1-acylglycerol-3-phosphate O-acyltransferase, EC 2.3.1.51
   fa1coa + 1-isotetradecanoyl-sn-glycerol 3-phosphate => CoA + 1,2-diisotetradecanoyl-sn-glycerol 3-phosphate  (cytosol)

149. isopentadecanoyl-glycerol-3-phosphate O-acyltransferase, EC 2.3.1.15
   Glycerol-3-phosphate + fa3coa => CoA + 1-isopentadecanoyl-sn-glycerol 3-phosphate  (cytosol)

150. isopentadecanoyl-1-acylglycerol-3-phosphate O-acyltransferase, EC 2.3.1.51
   fa3coa + 1-isopentadecanoyl-sn-glycerol 3-phosphate => CoA + 1,2-diisopentadecanoyl-sn-glycerol 3-phosphate  (cytosol)

151. anteisopentadecanoyl-glycerol-3-phosphate O-acyltransferase, EC 2.3.1.15
   Glycerol-3-phosphate + fa4coa => CoA + 1-anteisopentadecanoyl-sn-glycerol 3-phosphate  (cytosol)

152. anteisopentadecanoyl-1-acylglycerol-3-phosphate O-acyltransferase, EC 2.3.1.51
   fa4coa + 1-anteisopentadecanoyl-sn-glycerol 3-phosphate => CoA + 1,2-dianteisopentadecanoyl-sn-glycerol 3-phosphate  (cytosol)

153. isohexadecanoyl-glycerol-3-phosphate O-acyltransferase, EC 2.3.1.15
   Glycerol-3-phosphate + fa6coa => CoA + 1-isohexadecanoyl-sn-glycerol 3-phosphate  (cytosol)

154. isohexadecanoyl-1-acylglycerol-3-phosphate O-acyltransferase, EC 2.3.1.51
   fa6coa + 1-isohexadecanoyl-sn-glycerol 3-phosphate => CoA + 1,2-diisohexadecanoyl-sn-glycerol 3-phosphate  (cytosol)

155. fatty-acid-CoA ligase (octadecanoate transport via vectoral Co-A coupling), EC 6.2.1.3
   ATP + CoA + H+ + ocdca => PPi + AMP + strcoa  (cytosol)

156. stearoyl-1-acylglycerol-3-phosphate O-acyltransferase, EC 2.3.1.51
   strcoa + 1-octadecanoyl-sn-glycerol 3-phosphate => CoA + 1,2-dioctadecanoyl-sn-glycerol 3-phosphate  (cytosol)

157. fatty-acid-CoA ligase (hexadecenoate transport via vectoral Co-A coupling), EC 6.2.1.3
   ATP + CoA + H+ + hexadecenoate => PPi + AMP + Hexadecenoyl-CoA  (cytosol)

158. myristoyl-1-acylglycerol-3-phosphate O-acyltransferase, EC 2.3.1.51
   Myristoyl-CoA + 1-tetradecanoyl-sn-glycerol 3-phosphate => CoA + 1,2-ditetradecanoyl-sn-glycerol 3-phosphate  (cytosol)

159. fatty-acid-CoA ligase (octadecenoate transport via vectoral Co-A coupling), EC 6.2.1.3
   ATP + CoA + H+ + octadecenoate => PPi + AMP + Octadecenoyl-CoA  (cytosol)

160. Lysophospholipase L1 (2-acylglycerophosphotidate, n-C14:1) (periplasm), EC 3.1.1.5
   H2O + 1-tetradec-7-enoyl-sn-glycerol 3-phosphate => H+ + Glycerol-3-phosphate + tetradecenoate  (cytosol)

161. fatty-acid-CoA ligase (tetradecenoate transport via vectoral Co-A coupling), EC 6.2.1.3
   ATP + CoA + H+ + tetradecenoate => PPi + AMP + Tetradecenoyl-CoA  (cytosol)

162. 1-tetradecanoyl-sn-glycerol 3-phosphate O-acyltransferase (n-C12:0), EC 2.3.1.51
   Dodecanoyl-ACP + 1-dodecanoyl-sn-glycerol 3-phosphate => ACP + 1,2-didodecanoyl-sn-glycerol 3-phosphate  (cytosol)

163. Lysophospholipase L1 (2-acylglycerophosphotidate, n-C12:0) (periplasm), EC 3.1.1.5
   H2O + 1-dodecanoyl-sn-glycerol 3-phosphate => H+ + Glycerol-3-phosphate + ddca  (cytosol)

164. fatty-acid-CoA ligase (dodecanoate transport via vectoral Co-A coupling), EC 6.2.1.3
   ATP + CoA + H+ + ddca => PPi + AMP + Lauroyl-CoA  (cytosol)

165. sn-Glycero-3-phospho-1-inositol glycerophosphohydrolase, EC 3.1.4.44, 3.1.4.46
   H2O + sn-glycero-3-Phospho-1-inositol => Glycerol-3-phosphate + L-Inositol  (cytosol)

166. 5-Methyltetrahyfrofolate:(acceptor) oxidoreductase, EC 1.5.1.20, 1.7.99.5
   5-10-Methylenetetrahydrofolate + FADH2 <=> FAD + 5-Methyltetrahydrofolate  (cytosol)

167. Phenol sulfate sulfohydrolase, EC 3.1.6.1
   H2O + Arylsulfate => Sulfate + H+ + Phenol  (cytosol)

168. S-(5-deoxy-D-ribos-5-yl)-L-homocysteine homocysteine-lyase, EC 4.4.1.21
   H2O + S-Ribosylhomocysteine => D-Ribose + Homocysteine  (cytosol)

169. N-D-ribosylpurine ribohydrolase, EC 3.2.2.1
   H2O + Nebularine <=> D-Ribose + Purine  (cytosol)

170. Purine nucleoside:orthophosphate ribosyltransferase, EC 2.4.2.1
   Phosphate + H+ + Nebularine <=> Purine + Ribose 1-phosphate  (cytosol)

171. Pyrimidine-nucleoside:orthophosphate alpha-D-ribosyltransferase, EC 2.4.2.2
   Phosphate + N-D-Ribosylpyrimidine <=> Pyrimidine + Ribose 1-phosphate  (cytosol)

172. citrate hydro-lyase, EC 4.2.1.3
   Citrate <=> Isocitrate  (cytosol)

173. N-Acyl-D-glutamate amidohydrolase, EC 3.5.1.82
   H2O + N-Acyl-D-glutamate => Carboxylic acid + D-Glutamate  (cytosol)

174. Lactose 6-phosphate galactohydrolase, EC 3.2.1.23
   H2O + Lactose-6-phosphate => Phosphate + H+ + LACT  (cytosol)

175. Lactose galactohydrolase, EC 3.2.1.108, 3.2.1.23
   H2O + LACT => D-Glucose + Galactose  (cytosol)

176. aldose-1-epimerase, EC 5.1.3.3
   beta D-Galactose <=> Galactose  (cytosol)

177. butanoate:NAD+ delta2-oxidoreductase, EC 1.3.1.31
   NADH + H+ + 2-Butenoate => NAD + Butyrate  (cytosol)

178. Isomaltose 6-alpha-D-glucanohydrolase, EC 3.2.1.10
   H2O + Brachiose => 2 D-Glucose  (cytosol)

179. N-Sulfo-D-glucosamine sulfohydrolase, EC 3.10.1.1
   H2O + N-Sulfo-D-glucosamine => Sulfate + GLUM  (cytosol)

180. 3-Hydroxy-2-methylpropanoate:NAD+ oxidoreductase, EC 1.1.1.31, 1.1.1.35
   NADH + H+ + 3-Oxo-2-methylpropanoate => NAD + 3-Hydroxyisobutyrate  (cytosol)

181. Pyrimidine-5'-nucleotide phosphoribo(deoxyribo)hydrolase, EC 3.2.2.10
   H2O + Pyrimidine 5'-nucleotide => 3 H+ + ribose-5-phosphate + Pyrimidine  (cytosol)

182. Shikimate:NADP+ 5-oxidoreductase, EC 1.1.1.25
   NADPH + H+ + 5-Dehydroshikimate => NADP + Shikimate  (cytosol)

183. Allantoin amidohydrolase, EC 3.5.2.5
   H2O + Allantoin => H+ + Allantoate  (cytosol)

184. O-Succinyl-L-homoserine succinate-lyase (adding cysteine), EC 2.5.1.48, 4.2.99.9
   Succinate + Cystathionine <=> L-Cysteine + O-Succinyl-L-homoserine  (cytosol)

185. thiazole phosphate synthesis (xylulose 5-phosphate), yeast-specific
   Glycine + H+ + L-Cysteine + D-Xylulose5-phosphate + O-Acetyl-L-homoserine => 3 H2O + CO2 + NH3 + Pyruvate + Acetate + GABA + 4-Methyl-5--2-phosphoethyl-thiazole  (cytosol)

186. NG,NG-Dimethyl-L-arginine dimethylamidohydrolase, EC 3.5.3.18
   H2O + NG,NG-Dimethyl-L-arginine => Citrulline + (CH3)2NH  (cytosol)

187. L-Arabinono-1,5-lactone lactonohydrolase, EC 3.1.1.17
   H2O + L-Arabinono-1,5-lactone => H+ + L-Arabinonate  (cytosol)

188. 5alpha-cholestan-3-one:NADP+ delta7-oxidoreductase, EC 1.3.1.22
   NADPH + H+ + Cholestenone => NADP + 5alpha-Cholestan-3-one  (cytosol)

189. 2-Acyl-sn-glycero-3-phosphocholine acylhydrolase, EC 3.1.1.5
   H2O + 3-Lysolecithin => Carboxylic acid + H+ + Glycerophosphocholine  (cytosol)

190. (R)-10-Hydroxystearate 10-hydro-lyase, EC 4.2.1.53
   H2O + Oleate => (R)-10-Hydroxystearate  (cytosol)

191. 2-Propyn-1-al:NAD+ oxidoreductase, EC 1.2.1.3
   H2O + NAD + 2-Propyn-1-al => NADH + 2 H+ + Propynoate  (cytosol)

192. dTDPglucose 4-epimerase, EC 5.1.3.2
   dTDPglucose <=> dTDP-galactose  (cytosol)

193. 2-Acetolactate methylmutase, EC 5.4.99.3, 1.1.1.86
   2-Oxo-3-hydroxyisovalerate => ALCTT  (cytosol)

194. Galactosylglycerol galactohydrolase, EC 3.2.1.23
   H2O + Galactosylglycerol => Glycerol + Galactose  (cytosol)

195. Digalactosylceramide galactohydrolase, EC 3.2.1.22
   H2O + Digalactosylceramide => Galactose + Cerebroside  (cytosol)

196. N-Acetylmuramoyl-Ala amidohydrolase, EC 3.5.1.28
   H2O + N-Acetylmuramoyl-Ala <=> L-Alanine + N-Acetyl-D-muramoate  (cytosol)

197. N-Acetylmuramoyl-Ala amidohydrolase, EC 3.5.1.28
   H2O + N-Acetylmuramoyl-Ala <=> L-Alanine + N-Acetylmuramate  (cytosol)

198. O-Succinylbenzoyl-CoA 1,4-dihydroxy-2-naphthoate-lyase, EC 4.1.3.36
   Succinylbenzoyl-CoA => CoA + 1-4-Dihydroxy-2-naphthoate  (cytosol)

199. Trihexosylceramide N-acetylhexosaminohydrolase, EC 3.2.1.52
   H2O + Globoside => N-Acetyl-D-chondrosamine + Trihexosylceramide  (cytosol)

200. 3-Phospho-D-erythronate hydro-lyase, EC 4.2.1.11
   3-Phospho-D-erythronate <=> H2O + Phosphoenol-4-deoxy-3-tetrulosonate  (cytosol)

201. (S)-4-Amino-5-oxopentanoate:NADP+ 5-oxidoreductase, EC 1.2.1.41
   NADP + Phosphate + L-Glutamate1-semialdehyde <=> NADPH + L-Glutamyl 1-phosphate  (cytosol)

202. Glycodeoxycholate amidohydrolase, EC 3.5.1.24
   H2O + Glycodeoxycholate <=> Glycine + Deoxycholate  (cytosol)

203. Taurodeoxycholate amidohydrolase, EC 3.5.1.24
   H2O + Taurodeoxycholate <=> Taurine + Deoxycholate  (cytosol)

204. 1-(1-Alkenyl)-sn-glycero-3-phosphocholine acylhydrolase, EC 3.1.1.5
   H2O + 1-Alkenylglycerophosphocholine => H+ + Glycerophosphocholine + Alkenate  (cytosol)

205. ATP:L-methione S-adenosyltransferase, EC 2.5.1.6
   H2O + ATP + Selenomethionine <=> Phosphate + PPi + Se-Adenosylselenomethionine  (cytosol)

206. dTDP-6-deoxy-L-mannose:NADP+ 4-oxidoreductase, EC 1.1.1.133
   NADPH + H+ + GDP-4-oxo-L-rhamnose => NADP + GDP-L-rhamnose  (cytosol)

207. rxn03282, EC 1.1.1.1
   NAD + 5beta-Cholestane-3alpha,7alpha,26-triol <=> NADH + H+ + 3alpha,7alpha-Dihydroxy-5beta-cholestan-26-al  (cytosol)

208. 3alpha,7alpha-Dihydroxy-5beta-cholestan-26-al:NAD+ oxidoreductase, EC 1.2.1.3
   H2O + NAD + 3alpha,7alpha-Dihydroxy-5beta-cholestan-26-al => NADH + 2 H+ + 3alpha,7alpha-Dihydroxy-5beta-cholestanate  (cytosol)